GDP-alpha-D-mannose biosynthesis in Mycetocola zhujimingii

Class: Nucleotide-sugar biosynthesis. Proteins placed by automatic annotation (unreviewed entries).

Other members. Genes: DF223_05450 (A0A2U1TF38)
